Organism: Microthlaspi erraticum. Proteins placed by automatic annotation (unreviewed entries).

Sub-pathway: IMP from AMP
Step 1 of 1: AMP deaminase (EC 3.5.4.6). Genes: MERR_LOCUS39398 (A0A6D2KY56)
  AMP + H2O + H(+) = IMP + NH4(+) [RHEA:14777]

Sub-pathway: IMP from hypoxanthine
Step 1 of 1: hypoxanthine phosphoribosyltransferase (EC 2.4.2.8). Genes: MERR_LOCUS39595 (A0A6D2KD66)
  IMP + diphosphate = hypoxanthine + 5-phospho-alpha-D-ribose 1-diphosphate [RHEA:17973]

Pathway: IMP biosynthesis via salvage pathway (purine metabolism) in Microthlaspi erraticum.
